D-alanine biosynthesis in Geomonas silvestris

Class: Amino-acid biosynthesis. Proteins placed by automatic annotation (unreviewed entries).

Sub-pathway: D-alanine from L-alanine
Step 1 of 1: alanine racemase (EC 5.1.1.1). Genes: alr (GMST_32520, A0A6V8MM46)
  L-alanine = D-alanine [RHEA:20249]
